Lipopolysaccharide biosynthesis in Stagnimonas aquatica

Class: Bacterial outer membrane biogenesis. Proteins placed by automatic annotation (unreviewed entries).

Member: 3-deoxy-8-phosphooctulonate synthase (EC 2.5.1.55). Genes: kdsA (ED208_09205, A0A3N0VEH9)
  D-arabinose 5-phosphate + phosphoenolpyruvate + H2O = 3-deoxy-alpha-D-manno-2-octulosonate-8-phosphate + phosphate [RHEA:14053]
Member: Kdo2-lipid IVA acyltransferase (EC 2.3.1.241). Genes: lpxL (ED208_15700, A0A3N0V1X6)
  an alpha-Kdo-(2->4)-alpha-Kdo-(2->6)-lipid IVA + a fatty acyl-[ACP] = an alpha-Kdo-(2->4)-alpha-Kdo-(2->6)-(acyl)-lipid IVA + holo-[ACP] [RHEA:69396]
